Ubiquinone biosynthesis in Guyparkeria halophila

Class: Cofactor biosynthesis. Proteins placed by automatic annotation (unreviewed entries).

Member: 4-hydroxybenzoate polyprenyltransferase (EC 2.5.1.39). Genes: ubiA (GM160_01985, A0A6I6D3V4)
  all-trans-octaprenyl diphosphate + 4-hydroxybenzoate = 4-hydroxy-3-(all-trans-octaprenyl)benzoate + diphosphate [RHEA:27782]
Member: 2-methoxy-6-polyprenyl-1,4-benzoquinol methylase (EC 2.1.1.201); demethylmenaquinone methyltransferase (EC 2.1.1.163). Genes: ubiE (GM160_08300, A0A6I6D420)
  a 2-methoxy-6-(all-trans-polyprenyl)benzene-1,4-diol + S-adenosyl-L-methionine = a 5-methoxy-2-methyl-3-(all-trans-polyprenyl)benzene-1,4-diol + S-adenosyl-L-homocysteine + H(+) [RHEA:28286]
  a 2-demethylmenaquinol + S-adenosyl-L-methionine = a menaquinol + S-adenosyl-L-homocysteine + H(+) [RHEA:42640]
Member: 3-demethylubiquinol 3-O-methyltransferase (EC 2.1.1.64); 2-polyprenyl-6-hydroxyphenol methylase (EC 2.1.1.222). Genes: ubiG (GM160_03740, A0A6I6D1R3)
  a 3-demethylubiquinol + S-adenosyl-L-methionine = a ubiquinol + S-adenosyl-L-homocysteine + H(+) [RHEA:44380]
  a 3-(all-trans-polyprenyl)benzene-1,2-diol + S-adenosyl-L-methionine = a 2-methoxy-6-(all-trans-polyprenyl)phenol + S-adenosyl-L-homocysteine + H(+) [RHEA:31411]
Other members. Genes: ubiJ (GM160_01710, A0A6I6CUK0), GM160_02800 (A0A6I6CV29), GM160_02805 (A0A6I6CX44), ubiB (GM160_01705, A0A6I6CYJ7), ubiK (GM160_11710, A0A6I6D3S6)
